Glyoxylate cycle in Acinetobacter baumannii AB0057

Class: Carbohydrate metabolism. Proteins placed by automatic annotation (unreviewed entries).

Sub-pathway: (S)-malate from isocitrate
Step 2 of 2: malate synthase (EC 2.3.3.9). Genes: glcB (AB57_1825, A0A7U4DGG9)
  glyoxylate + acetyl-CoA + H2O = (S)-malate + CoA + H(+) [RHEA:18181]
